Urea degradation in Jannaschia pohangensis

Class: Nitrogen metabolism. Proteins placed by automatic annotation (unreviewed entries).

Sub-pathway: CO(2) and NH(3) from urea (urease route)
Step 1 of 1: urease (EC 3.5.1.5). Genes: ureC (SAMN04488095_0650, A0A1I3HM94), ureB (SAMN04488095_0654, A0A1I3HMS7), ureA (SAMN04488095_0655, A0A1I3HN48)
  urea + 2 H2O + H(+) = hydrogencarbonate + 2 NH4(+) [RHEA:20557]
